Nitrogen metabolism in unclassified Ruminococcaceae (metagenomic species pangenome msp_0095)
Subsystem of Gut microbiome atlas model msp_0095, a genome-scale metabolic model of unclassified Ruminococcaceae (metagenomic species pangenome msp_0095). It holds 5 reactions.
The model file names no subsystems; reactions are grouped by the subsystem or pathway that their identifiers have in BiGG, VMH, KEGG or MetaCyc, so a group may be only a fragment of its pathway.

1. Carbonic acid hydro-lyase (rxn00102), EC 4.2.1.1
   H+ + H2CO3 <=> H2O + CO2  (cytosol)

2. Ammonia:(acceptor) oxidoreductase (rxn00109), EC 1.7.1.10, 1.7.99.1
   NADH + 2 H+ + Hydroxylamine => H2O + NAD + NH3  (cytosol)

3. Nitrile aminohydrolase (rxn00388), EC 3.5.5.1, 3.5.5.2, 3.5.5.5, 3.5.5.7
   2 H2O + R-CN <=> NH3 + Carboxylic acid  (cytosol)

4. ATP:carbamate phosphotransferase (rxn01016), EC 2.7.2.2
   ADP + Carbamoylphosphate => ATP + H+ + Carbamate  (cytosol)

5. reduced ferredoxin:dinitrogen oxidoreductase (ATP-hydrolysing) (rxn06874), EC 1.18.6.1
   16 H2O + 16 ATP + N2 + 8 Reducedferredoxin <=> 16 ADP + 16 Phosphate + 2 NH3 + 6 H+ + 8 Oxidizedferredoxin + H2  (cytosol)